Solute transport > carrier-mediated transport > VIT family
Pisum sativum, MapMan bin assignment (PLAZA 5.0)

Identifier: 24.2.12
Parent bin: Solute transport > carrier-mediated transport
Child terms with annotated genes: Solute transport > carrier-mediated transport > VIT family > metal cation transporter (VIT) (2); Solute transport > carrier-mediated transport > VIT family > metal cation transporter (MEB) (3); Solute transport > carrier-mediated transport > VIT family > iron cation transporter (VTL) (8)

Solute transport > carrier-mediated transport > VIT family > metal cation transporter (VIT) (2):
- Psat3g112360
- Psat7g007520

Solute transport > carrier-mediated transport > VIT family > metal cation transporter (MEB) (3):
Psat4g203720 Psat4g203680 Psat2g059960

Solute transport > carrier-mediated transport > VIT family > iron cation transporter (VTL) (8):
- Psat7g097120
- Psat1g097040
- Psat6g193360
- Psat7g096560
- Psat1g097360
- Psat7g096520
- Psat7g097040
- Psat1g218880
